Archaeal ribosomal proteins in Methanothermococcus okinawensis IH1

Genome GCF_000179575.2 (Euryarchaeota); 28 of 33 orthologous groups present.

- Rpl7Ae, Ribosomal protein L7Ae (RNA K-turn-binding protein) (COG1358): METOK_RS05995 (WP_013867325.1, 117 aa)
- RPP1A, Ribosomal protein L12E/L44/L45/RPP1/RPP2 (COG2058): METOK_RS00115 (WP_013866206.1, 101 aa)
- RPL14A, Ribosomal protein L14E/L6E/L27E (COG2163): METOK_RS03460 (WP_013866847.1, 77 aa)
- RPL15A, Ribosomal protein L15E (COG1632): METOK_RS06135 (WP_013867353.1, 194 aa)
- RPL18A, Ribosomal protein L18E (COG1727): METOK_RS05135 (WP_048057896.1, 120 aa)
- RPL19A, Ribosomal protein L19E (COG2147): METOK_RS04000 (WP_013866946.1, 149 aa)
- RPL20A, Ribosomal protein L20A (L18A) (COG2157): METOK_RS00430 (WP_013866270.1, 75 aa)
- RPL21A, Ribosomal protein L21E (COG2139): METOK_RS04955 (WP_013867124.1, 98 aa)
- RPL24A, Ribosomal protein L24E (COG2075): METOK_RS05985 (WP_013867323.1, 62 aa)
- RPL30E, Ribosomal protein L30E (COG1911): METOK_RS02400 (WP_013866652.1, 98 aa)
- RPL31A, Ribosomal protein L31E (COG2097): METOK_RS00420 (WP_013866269.1, 83 aa)
- Rpl32e, Ribosomal protein L32E (COG1717): METOK_RS03995 (WP_013866945.1, 153 aa)
- RPL34A, Ribosomal protein L34E (COG2174): METOK_RS03470 (WP_013866849.1, 89 aa)
- RPL43A, Ribosomal protein L37AE/L43A (COG1997): METOK_RS01330 (WP_013866449.1, 96 aa)
- RPL37A, Ribosomal protein L37E (COG2126): METOK_RS01185 (WP_013866420.1, 62 aa)
- RPL39, Ribosomal protein L39E (COG2167): METOK_RS03280 (WP_013866811.1, 51 aa)
- RPL40A, Ribosomal protein L40E (COG1552): METOK_RS07120 (WP_013867545.1, 47 aa)
- RPL42A, Ribosomal protein L44E (COG1631): METOK_RS02090 (WP_013866588.1, 93 aa)
- RPS3A, Ribosomal protein S3AE (COG1890): METOK_RS06780 (WP_013867480.1, 234 aa)
- RPS4A, Ribosomal protein S4E (COG1471): METOK_RS03970 (WP_013866940.1, 247 aa)
- RPS6A, Ribosomal protein S6E (S10) (COG2125): METOK_RS00065 (WP_013866196.1, 123 aa)
- RPS8A, Ribosomal protein S8E (COG2007): METOK_RS03425 (WP_013866841.1, 132 aa)
- RPS17A, Ribosomal protein S17E (COG1383): METOK_RS06460 (WP_013867416.1, 63 aa)
- RPS19A, Ribosomal protein S19E (S16A) (COG2238): METOK_RS03265 (WP_013866808.1, 148 aa)
- RPS24A, Ribosomal protein S24E (COG2004): METOK_RS01095 (WP_013866402.1, 103 aa)
- RPS27ae, Ribosomal protein S27AE (COG1998): METOK_RS01090 (WP_013866401.1, 58 aa)
- RPS27A, Ribosomal protein S27E (COG2051): METOK_RS02095 (WP_013866589.1, 61 aa)
- RPS28A, Ribosomal protein S28E/S33 (COG2053): METOK_RS05990 (WP_013867324.1, 75 aa)
Not found in this genome: RPL13 (COG4352), Rpl35A (COG2451), RPS25 (COG4901), RPS26B (COG4830), RPS30 (COG4919)
